# Nicotinate and nicotinamide metabolism - Methanobacterium aridiramus
KEGG pathway mrid00760
Organism: Methanobacterium aridiramus (Prokaryotes > Archaea > Methanobacteriota > Methanobacterium)
Genes are placed on KEGG's reference pathway by orthology. The organism may not use every step.
Only part of this genome's gene assignments is listed here.
Class: Metabolism > Metabolism of cofactors and vitamins

## Reactions
Iminoaspartate => Quinolinate. Quinolinate + 2 H2O + Orthophosphate <=> Iminoaspartate + Glycerone phosphate (R04292, EC 2.5.1.72). Catalysed by quinolinate synthase: nadA (FGU46_07635).
Quinolinate => Nicotinate D-ribonucleotide. Nicotinate D-ribonucleotide + Diphosphate + CO2 <=> Quinolinate + 5-Phospho-alpha-D-ribose 1-diphosphate (R03348, EC 2.4.2.19). Catalysed by nicotinate-nucleotide pyrophosphorylase (carboxylating): nadC (FGU46_08210).
Nicotinate D-ribonucleotide <=> Deamino-NAD+. ATP + Nicotinate D-ribonucleotide <=> Diphosphate + Deamino-NAD+ (R03005, EC 2.7.7.1). Catalysed by nicotinamide-nucleotide adenylyltransferase: FGU46_09800.
Nicotinate D-ribonucleotide => Nicotinate D-ribonucleoside. Nicotinate D-ribonucleotide + H2O <=> Nicotinate D-ribonucleoside + Orthophosphate (R03346, EC 3.1.3.5). Catalysed by 5'/3'-nucleotidase: surE (FGU46_05000).
Deamino-NAD+ => Nicotinate D-ribonucleotide. Deamino-NAD+ + H2O <=> AMP + Nicotinate D-ribonucleotide (R03004, EC 3.6.1.22). Catalysed by NAD+ diphosphatase: nudC (FGU46_01270).
NAD+ => Nicotinamide D-ribonucleotide. NAD+ + H2O <=> AMP + Nicotinamide D-ribonucleotide (R00103, EC 3.6.1.22). Catalysed by NAD+ diphosphatase: nudC.
Nicotinamide D-ribonucleotide <=> NAD+. ATP + Nicotinamide D-ribonucleotide <=> Diphosphate + NAD+ (R00137, EC 2.7.7.1). Catalysed by nicotinamide-nucleotide adenylyltransferase: FGU46_09800.
Nicotinamide D-ribonucleotide => Nicotinamide-beta-riboside. Nicotinamide D-ribonucleotide + H2O <=> Nicotinamide-beta-riboside + Orthophosphate (R02323, EC 3.1.3.5). Catalysed by 5'/3'-nucleotidase: surE.
